# Phenylalanine metabolism - Chelatococcus sp. CO-6
KEGG pathway chel00360
Organism: Chelatococcus sp. CO-6 (Prokaryotes > Bacteria > Alphaproteobacteria > Chelatococcus)
Genes are placed on KEGG's reference pathway by orthology. The organism may not use every step.
Class: Metabolism > Amino acid metabolism

## Reactions
  trans-3-Hydroxycinnamate => trans-2,3-Dihydroxycinnamate. trans-3-Hydroxycinnamate + Oxygen + NADH + H+ <=> trans-2,3-Dihydroxycinnamate + H2O + NAD+ (R06787, EC 1.14.13.127). Catalysed by 3-(3-hydroxy-phenyl)propionate hydroxylase: AL346_18165.
  2-Hydroxy-2,4-pentadienoate => 4-Hydroxy-2-oxopentanoate. 2-Hydroxy-2,4-pentadienoate + H2O <=> 4-Hydroxy-2-oxopentanoate (R02601, EC 4.2.1.80). Catalysed by 2-keto-4-pentenoate hydratase: AL346_20350.
  2-(1,2-Epoxy-1,2-dihydrophenyl)acetyl-CoA <=> 2-Oxepin-2(3H)-ylideneacetyl-CoA (R09837, EC 5.3.3.18). Catalysed by 2-(1,2-epoxy-1,2-dihydrophenyl)acetyl-CoA isomerase: AL346_14080.
  3-Oxo-5,6-dehydrosuberyl-CoA => 5-Carboxy-2-pentenoyl-CoA. 3-Oxo-5,6-dehydrosuberyl-CoA + CoA <=> 5-Carboxy-2-pentenoyl-CoA + Acetyl-CoA (R09839, EC 2.3.1.223). Catalysed by 2-(1,2-epoxy-1,2-dihydrophenyl)acetyl-CoA isomerase: AL346_14080.
  5-Carboxy-2-pentenoyl-CoA => (3S)-3-Hydroxyadipyl-CoA. 5-Carboxy-2-pentenoyl-CoA + H2O <=> (3S)-3-Hydroxyadipyl-CoA (R06942, EC 4.2.1.17). Catalysed by enoyl-CoA hydratase: AL346_06750.
  (3S)-3-Hydroxyadipyl-CoA => 3-Oxoadipyl-CoA. (3S)-3-Hydroxyadipyl-CoA + NAD+ <=> 3-Oxoadipyl-CoA + NADH + H+ (R06941, EC 1.1.1.157). Catalysed by 3-hydroxybutyryl-CoA dehydrogenase: AL346_12065.
  3-(3-Hydroxyphenyl)propanoic acid => 3-(2,3-Dihydroxyphenyl)propanoate. 3-(3-Hydroxyphenyl)propanoic acid + Oxygen + NADH + H+ <=> 3-(2,3-Dihydroxyphenyl)propanoate + H2O + NAD+ (R06786, EC 1.14.13.127). Catalysed by 3-(3-hydroxy-phenyl)propionate hydroxylase: AL346_18165.
  Phenylpyruvate <=> L-Phenylalanine. L-Phenylalanine + 2-Oxoglutarate <=> Phenylpyruvate + L-Glutamate (R00694, EC 2.6.1.1, 2.6.1.9). Catalysed by aspartate aminotransferase: AL346_02275; histidinol-phosphate aminotransferase: AL346_09765.
  D-Phenylalanine => Phenylpyruvate. D-Phenylalanine + H2O + Quinone <=> Phenylpyruvate + Ammonia + Hydroquinone (R01374, EC 1.4.5.1). Catalysed by D-amino-acid dehydrogenase: AL346_01960, AL346_22005.
  Phenylpyruvate => 2-Hydroxyphenylacetate. Phenylpyruvate + Oxygen <=> 2-Hydroxyphenylacetate + CO2 (R01372, EC 1.13.11.27). Catalysed by 4-hydroxyphenylpyruvate dioxygenase: AL346_03870.
  2-Phenylacetamide => Phenylacetic acid. 2-Phenylacetamide + H2O <=> Phenylacetic acid + Ammonia (R02540, EC 3.5.1.4). Catalysed by amidase: AL346_13540, AL346_13635.
  L-Phenylalanine => L-Tyrosine. Tetrahydrobiopterin + L-Phenylalanine + Oxygen <=> Dihydrobiopterin + L-Tyrosine + H2O (R01795, EC 1.14.16.1). Catalysed by phenylalanine-4-hydroxylase: AL346_16480.

## Compounds on the reference map, across all species
Pyruvate; Acetyl-CoA; Succinate; L-Phenylalanine; L-Tyrosine; Acetaldehyde; Succinyl-CoA; Fumarate; Phenylpyruvate; trans-Cinnamate; Benzoyl-CoA; Phenylacetyl-CoA; 2-Hydroxy-2,4-pentadienoate; Phenylacetaldehyde; 4-Hydroxyphenylacetate; 3-(2-Hydroxyphenyl)propanoate; trans-2-Hydroxycinnamate; alpha-Oxo-benzeneacetic acid; 3-Oxoadipyl-CoA; D-Phenylalanine; 2-Phenylacetamide; 2-Hydroxy-3-phenylpropenoate; N-Acetyl-L-phenylalanine; 4-Hydroxy-2-oxopentanoate; 3-(2,3-Dihydroxyphenyl)propanoate; Phenylacetylglutamine; 2-Hydroxy-6-oxonona-2,4-diene-1,9-dioate; Phenethylamine; 3-Hydroxyphenylacetate; Phenylacetylglycine; Phenyllactate; Phenylpropanoate; 2-Hydroxyphenylacetate; Phenylethyl alcohol; 2,6-Dihydroxyphenylacetate; Phenylacetic acid; 3-(3-Hydroxyphenyl)propanoic acid; cis-3-(Carboxy-ethyl)-3,5-cyclo-hexadiene-1,2-diol; trans-3-Hydroxycinnamate; cis-3-(3-Carboxyethenyl)-3,5-cyclohexadiene-1,2-diol; trans-2,3-Dihydroxycinnamate; 2-Hydroxy-6-ketononatrienedioate; 5-Carboxy-2-pentenoyl-CoA; (3S)-3-Hydroxyadipyl-CoA; Phenylglyoxylyl-CoA; 3-Oxo-5,6-dehydrosuberyl-CoA; 3-Oxo-5,6-dehydrosuberyl-CoA semialdehyde; 2-Oxepin-2(3H)-ylideneacetyl-CoA; 2-(1,2-Epoxy-1,2-dihydrophenyl)acetyl-CoA; Polyporic acid

## Related pathways
  Glycolysis / Gluconeogenesis; Citrate cycle (TCA cycle); Tyrosine metabolism; Benzoate degradation; Phenylalanine, tyrosine and tryptophan biosynthesis; Styrene degradation
